MapMan bin: Solute transport > carrier-mediated transport > MFS superfamily > small solute transporter (BT1)
Species: Durio zibethinus
Database: MapMan bin assignment (PLAZA 5.0)
Identifier: 24.2.2.5
Parent bin: Solute transport > carrier-mediated transport > MFS superfamily

Genes assigned to this bin (11):
Duzib168G0857, Duzib187G1169, Duzib128G1609, Duzib213G0404, Duzib268G0251, Duzib235G0213, Duzib151G0438, Duzib187G1398, Duzib151G0608, Duzib168G2026, Duzib177G0045
